Cysteine and methionine metabolism - Enterococcus saccharolyticus
KEGG pathway esy00270
Organism: Enterococcus saccharolyticus (Prokaryotes > Bacteria > Bacilli > Enterococcus)
The steps and any description are KEGG's general ones. This genome's genes are matched to them by orthology.
Only part of this genome's gene assignments is listed here.
Class: Metabolism > Amino acid metabolism

[Cysteine biosynthesis, serine => cysteine (module M00021, complete in this genome)]
1) L-Serine <=> O-Acetyl-L-serine. L-Serine + Acetyl-CoA <=> O-Acetyl-L-serine + CoA (R00586, EC 2.3.1.30). Catalysed by serine O-acetyltransferase: epsC (ACMHDP_09320).
2) O-Acetyl-L-serine + Hydrogen sulfide => L-Cysteine. O-Acetyl-L-serine + Hydrogen sulfide <=> L-Cysteine + Acetate (R00897, EC 2.5.1.47). Catalysed by cysteine synthase: cysK (ACMHDP_02675).

[Further reactions]
- L-Methionine => S-Adenosyl-L-methionine. Orthophosphate + Diphosphate + S-Adenosyl-L-methionine <=> ATP + L-Methionine + H2O (R00177, EC 2.5.1.6). Catalysed by S-adenosylmethionine synthetase: metK (ACMHDP_08505).
- S-Adenosylmethioninamine => 5'-Methylthioadenosine. S-Adenosylmethioninamine + Putrescine <=> 5'-Methylthioadenosine + Spermidine (R01920, EC 2.5.1.16). Catalysed by spermidine synthase: speE (ACMHDP_09860).
- L-Aspartate => 4-Phospho-L-aspartate. ATP + L-Aspartate <=> ADP + 4-Phospho-L-aspartate (R00480, EC 2.7.2.4). Catalysed by aspartate kinase: ACMHDP_06215.
- L-Homoserine => O-Phospho-L-homoserine. ATP + L-Homoserine <=> ADP + O-Phospho-L-homoserine (R01771, EC 2.7.1.39). Catalysed by homoserine kinase: thrB (ACMHDP_04605).
- L-Homocysteine => L-Methionine. 5-Methyltetrahydropteroyltri-L-glutamate + L-Homocysteine <=> Tetrahydropteroyltri-L-glutamate + L-Methionine (R04405, EC 2.1.1.14). Catalysed by 5-methyltetrahydropteroyltriglutamate--homocysteine methyltransferase: metE (ACMHDP_00645).
- L-Homocysteine => L-Methionine. S-Methyl-L-methionine + L-Homocysteine <=> 2 L-Methionine (R11063, EC 2.1.1.10). Catalysed by homocysteine S-methyltransferase: mmuM (ACMHDP_07245).
- O-Phospho-L-serine <=> 3-Phosphonooxypyruvate. O-Phospho-L-serine + 2-Oxoglutarate <=> 3-Phosphonooxypyruvate + L-Glutamate (R04173, EC 2.6.1.52). Catalysed by phosphoserine aminotransferase: serC (ACMHDP_06710).
- O-Phospho-L-serine => L-Cysteine. O-Phospho-L-serine + Hydrogen sulfide <=> L-Cysteine + Orthophosphate (R07274, EC 2.5.1.47). Catalysed by cysteine synthase: cysK.

[Modules complete in this genome]
- Cysteine biosynthesis, serine => cysteine (M00021)
